DTDP-L-rhamnose biosynthesis in Leptotrichia trevisanii

Class: Carbohydrate biosynthesis. Proteins placed by automatic annotation (unreviewed entries).

Member: dTDP-4-dehydrorhamnose 3,5-epimerase (EC 5.1.3.13). Genes: rfbC (JMUB3870_2532, A0A510KPG8)
  dTDP-4-dehydro-6-deoxy-alpha-D-glucose = dTDP-4-dehydro-beta-L-rhamnose [RHEA:16969]
Other members. Genes: JMUB3870_0098 (A0A510JX90)
